Proline degradation

Organism: Picea abies
Source: Plant Reactome R-PAB-1119337; GO: L-proline catabolic process (GO:0006562)

Inferred computationally, by protein orthology, from the curated rice pathway; names of forms and residue numbers follow that pathway's proteins.

Parent pathway: Amino acid catabolism

Steps in order:

Step 1: Proline dehydrogenase
Inputs: FAD + L-Pro
Outputs: FADH2 + 1PYR-5COOH
Takes place in: mitochondrial matrix
Catalyst: Homologues of Proline dehydrogenase, proline dehydrogenase activity (EC 1.5.5.2)
Where:
  L-Pro = L-proline zwitterion
  1PYR-5COOH = (S)-1-pyrroline-5-carboxylate
  Homologues of Proline dehydrogenase = any of MA_10429654g0010, MA_10429654g0020, MA_24913g0010
Next: step 2

Step 2: 1-pyrroline-5-carboxylate dehydrogenase
Inputs: H2O + 1PYR-5COOH [mitochondrial matrix] + NAD+ [mitochondrial matrix]
Outputs: NADH [mitochondrial matrix] + L-Glu [mitochondrial matrix]
Catalyst: Aldehyde dehydrogenase [mitochondrial matrix], L-glutamate gamma-semialdehyde dehydrogenase (NAD+) activity (EC 1.2.1.88)
Where:
  L-Glu = L-glutamate(1-)
  Aldehyde dehydrogenase = any of Homologues of Aldehyde dehydrogenase, MA_10431043g0010
  Homologues of Aldehyde dehydrogenase = any of MA_10025310g0010, MA_10435526g0010

Participating genes (6): MA_10025310g0010, MA_10429654g0010, MA_10429654g0020, MA_10431043g0010, MA_10435526g0010, MA_24913g0010